Pathway: Glycosylphosphatidylinositol (GPI)-anchor biosynthesis - Natator depressus (flatback sea turtle)
KEGG pathway nds00563
Organism: Natator depressus (flatback sea turtle) (Eukaryotes > Animals > Reptiles > Testudines)
Genes are placed on KEGG's reference pathway by orthology. The organism may not use every step.
Only part of this genome's gene assignments is listed here.
Class: Metabolism > Glycan biosynthesis and metabolism

Cell surface proteins can be attached to the cell membrane via the glycolipid structure called glycosylphosphatidylinositol (GPI) anchor. Hundreds of GPI-anchored proteins have been identified in many eukaryotes ranging from protozoa and fungi to mammals. All protein-linked GPI anchors share a common core structure, characterized by the substructure Man (a1-4) GlcN (a1-6) myo-inositol-1P-lipid. Biosynthesis of GPI anchors proceeds in three stages: (i) preassembly of a GPI precursor in the ER membrane, (ii) attachment of the GPI to the C-terminus of a newly synthesized protein in the lumen of the ER, and (iii) lipid remodeling and/or carbohydrate side-chain modifications in the ER and the Golgi. Defects of GPI anchor biosynthesis gene result in a genetic disorder, paroxysmal nocturnal hemoglobinuria.

## GPI-anchor remodeling (module M00983, complete in this genome)
Step 1: C22970 => C22971. C22970 + H2O <=> C22971 + Hexadecanoic acid (R13398, EC 3.-.-.-). Catalysed by GPI inositol-deacylase: PGAP1 (141996090).
Step 2: C22971 => C22963. C22971 + H2O <=> C22963 + Ethanolamine phosphate (R13399, EC 3.1.-.-). Catalysed by ethanolamine phosphate phosphodiesterase: MPPE1 (141982501).
Step 3: C22963 => C22964. C22963 + H2O <=> C22964 + Unsaturated fatty acid (R13394, EC 3.1.1.-). Catalysed by post-GPI attachment to proteins factor 3: PGAP3 (141978412).
Step 4: C22964 => C22965. C22964 + Stearoyl-CoA <=> C22965 + CoA (R13396, EC 2.3.1.-). Catalysed by post-GPI attachment to proteins factor 2: PGAP2 (141988443).

## GPI-anchor biosynthesis, core oligosaccharide (module M00065, partly present)
Step 1: 1-Phosphatidyl-D-myo-inositol => (GlcNAc)1 (Ino-P)1. UDP-N-acetyl-D-glucosamine + 1-Phosphatidyl-D-myo-inositol <=> UDP + G00143 (R05916, EC 2.4.1.198). Catalysed by phosphatidylinositol N-acetylglucosaminyltransferase subunit A: PIGA (141995820); phosphatidylinositol N-acetylglucosaminyltransferase subunit H: PIGH (141989144); phosphatidylinositol N-acetylglucosaminyltransferase subunit C: PIGC (141992165); phosphatidylinositol N-acetylglucosaminyltransferase subunit Q: PIGQ (141995020); phosphatidylinositol N-acetylglucosaminyltransferase subunit P: PIGP (141983382); dolichol phosphate-mannose biosynthesis regulatory protein: DPM2 (141999692); phosphatidylinositol N-acetylglucosaminyltransferase subunit Y: PIGY (141986265).
Step 2: (GlcNAc)1 (Ino-P)1 => (GlcN)1 (Ino-P)1. G00143 + H2O <=> G00144 + Acetate (R05917, EC 3.5.1.89). Catalysed by N-acetylglucosaminylphosphatidylinositol deacetylase: PIGL (142000200).
Step 3: (GlcN)1 (Ino-P)1 => (GlcN)1 (Ino(acyl)-P)1. Reaction R05918.
Step 4: (GlcN)1 (Ino(acyl)-P)1 => (GlcN)1 (Ino(acyl)-P)1 (Man)1. Dolichyl phosphate D-mannose + G00145 <=> Dolichyl phosphate + G00146 (R05919, EC 2.4.1.-). Catalysed by GPI mannosyltransferase 1 subunit M: PIGM (141984113); GPI mannosyltransferase 1 subunit X: PIGX (141993716).
Step 5: (GlcN)1 (Ino(acyl)-P)1 (Man)1 <=> (GlcN)1 (Ino(acyl)-P)1 (Man)2. G00146 + Dolichyl phosphate D-mannose <=> G13128 + Dolichyl phosphate (R12350, EC 2.4.1.-). Catalysed by GPI mannosyltransferase 2: PIGV (141974614).
Step 6: (GlcN)1 (Ino(acyl)-P)1 (Man)2 <=> (GlcN)1 (Ino(acyl)-P)1 (Man)2 (EtN)1 (P)1. G13128 + Phosphatidylethanolamine <=> G00148 + 1,2-Diacyl-sn-glycerol (R12351, EC 2.7.-.-). Catalysed by GPI ethanolamine phosphate transferase 1: PIGN (141982684).
Step 7: (GlcN)1 (Ino(acyl)-P)1 (Man)2 (EtN)1 (P)1 => (GlcN)1 (Ino(acyl)-P)1 (Man)3 (EtN)1 (P)1. Dolichyl phosphate D-mannose + G00148 <=> Dolichyl phosphate + G00149 (R05922, EC 2.4.1.-). Catalysed by GPI mannosyltransferase 3: PIGB (141995242).
Step 8: (GlcN)1 (Ino(acyl)-P)1 (Man)3 (EtN)1 (P)1 => (GlcN)1 (Ino(acyl)-P)1 (Man)3 (EtN)2 (P)2. Phosphatidylethanolamine + G00149 <=> 1,2-Diacyl-sn-glycerol + G13044 (R08107, EC 2.7.-.-). Catalysed by GPI ethanolamine phosphate transferase 2/3 subunit F: PIGF (141985355).
Step 9: (GlcN)1 (Ino(acyl)-P)1 (Man)3 (EtN)2 (P)2 => (GlcN)1 (Ino(acyl)-P)1 (Man)3 (EtN)3 (P)3. Phosphatidylethanolamine + G13044 <=> 1,2-Diacyl-sn-glycerol + G13152 (R12702, EC 2.7.-.-). Catalysed by GPI ethanolamine phosphate transferase 2/3 subunit F: PIGF; ethanolamine phosphate transferase 2 subunit G: PIGG (141987827).

## Further reactions
  Dolichyl phosphate D-mannose + (GlcN)1 (Ino(acyl)-P)1 (Man)3 (EtN)1 (P)1 => (GlcN)1 (Ino(acyl)-P)1 (Man)4 (EtN)1 (P)1. Dolichyl phosphate D-mannose + G00149 <=> Dolichyl phosphate + G00140 (R07129, EC 2.4.1.-). Catalysed by GPI mannosyltransferase 4: PIGZ (141993728).
  (GlcN)1 (Ino(acyl)-P)1 (Man)4 (EtN)1 (P)1 + Phosphatidylethanolamine => (GlcN)1 (Ino(acyl)-P)1 (Man)4 (EtN)2 (P)2. Phosphatidylethanolamine + G00140 <=> 1,2-Diacyl-sn-glycerol + G00141 (R05923, EC 2.7.-.-). Catalysed by GPI ethanolamine phosphate transferase 2/3 subunit F: PIGF.
  (GlcN)1 (Ino(acyl)-P)1 (Man)4 (EtN)2 (P)2 + Phosphatidylethanolamine => (GlcN)1 (Ino(acyl)-P)1 (Man)4 (EtN)3 (P)3. Phosphatidylethanolamine + G00141 <=> 1,2-Diacyl-sn-glycerol + G00151 (R05924, EC 2.7.-.-). Catalysed by GPI ethanolamine phosphate transferase 2/3 subunit F: PIGF; ethanolamine phosphate transferase 2 subunit G: PIGG.
  C22972 => Hexadecanoic acid + C22966. C22972 + H2O <=> C22966 + Hexadecanoic acid (R12687, EC 3.-.-.-). Catalysed by GPI inositol-deacylase: PGAP1.
  C22966 => C22967. C22966 + H2O <=> C22967 + Unsaturated fatty acid (R13395, EC 3.1.1.-). Catalysed by post-GPI attachment to proteins factor 3: PGAP3.
  (GalNAc)1 (GlcN)1 (Man)3 (EtN)2 (P)2 (protein)1 (Ino-P)1 => (Gal)1 (GalNAc)1 (GlcN)1 (Man)3 (EtN)2 (P)2 (protein)1 (Ino-P)1. UDP-D-galactose + G13350 <=> UDP + G13351 (R13391, EC 2.4.1.62). Catalysed by ganglioside galactosyltransferase: B3GALT4 (141999077).

## Other genes on the map
  GPAA1 (141981997): GPI-anchor transamidase subunit GAA1 [K05289]
  PIGK (141992423): GPI-anchor transamidase subunit K [K05290]
  PIGS (142000475): GPI-anchor transamidase subunit S [K05291]
  PIGT (141997347): GPI-anchor transamidase subunit T [K05292]
  PIGU (141997394): GPI-anchor transamidase subunit U [K05293]

## Modules complete in this genome
  GPI-anchor remodeling (M00983)
